# Toll-like receptor signaling pathway - Oryza sativa japonica (Japanese rice)
KEGG pathway osa04620
Organism: Oryza sativa japonica (Japanese rice) (Eukaryotes > Plants > Monocots > Grass family)
The steps and any description are KEGG's general ones. This genome's genes are matched to them by orthology.
Class: Organismal Systems > Immune system

Specific families of pattern recognition receptors are responsible for detecting microbial pathogens and generating innate immune responses. Toll-like receptors (TLRs) are membrane-bound receptors identified as homologs of Toll in Drosophila. Mammalian TLRs are expressed on innate immune cells, such as macrophages and dendritic cells, and respond to the membrane components of Gram-positive or Gram-negative bacteria. Pathogen recognition by TLRs provokes rapid activation of innate immunity by inducing production of proinflammatory cytokines and upregulation of costimulatory molecules. TLR signaling pathways are separated into two groups: a MyD88-dependent pathway that leads to the production of proinflammatory cytokines with quick activation of NF-{kappa}B and MAPK, and a MyD88-independent pathway associated with the induction of IFN-beta and IFN-inducible genes, and maturation of dendritic cells with slow activation of NF-{kappa}B and MAPK.

## Genes
* 4340853: putative BPI/LBP family protein At1g04970 [K05399]
* 9266292: putative BPI/LBP family protein At1g04970 [K05399]
* OsRac1 (4325879): rac-like GTP-binding protein 1 [K04392]
* OsJ_05161 (4328116): rac-like GTP-binding protein 6 [K04392]
* OsJ_06426 (4329132): rac-like GTP-binding protein 7 [K04392]
* OsJ_08342 (4330693): rac-like GTP-binding protein 3 [K04392]
* OsJ_09018 (4331272): rac-like GTP-binding protein 5 [K04392]
* OsJ_19185 (4339304): rac-like GTP-binding protein 2 [K04392]
* OsJ_20720 (4340590): rac-like GTP-binding protein 4 isoform 1 [K04392]
* MAPKK1 (4324023): mitogen-activated protein kinase kinase 1 [K04368; EC 2.7.12.2]
